Organism: Smittium mucronatum. Proteins placed by automatic annotation (unreviewed entries).

Sub-pathway: D-glyceraldehyde 3-phosphate and acetaldehyde from 2-deoxy-alpha-D-ribose 1-phosphate
Step 2 of 2: deoxyribose-phosphate aldolase (EC 4.1.2.4). Genes: AYI68_g2993 (A0A1R0H182)
  2-deoxy-D-ribose 5-phosphate = D-glyceraldehyde 3-phosphate + acetaldehyde [RHEA:12821]

Pathway: 2-deoxy-D-ribose 1-phosphate degradation (carbohydrate degradation) in Smittium mucronatum.
